# Secondary metabolism > phenolics > flavonoid biosynthesis > chalcones > chalcone synthase activity

Organism: Beta vulgaris subsp. vulgaris
Source: MapMan bin assignment (MapMan store resource 534)

Secondary metabolism > phenolics > flavonoid biosynthesis > chalcones > chalcone synthase activity > chalcone synthase (CHS) (7):
- bv1_018760_ejxc
- bv9_210980_izsj
- bv1_018750_wmqt
- bv1_018770_zsda
- bv6_152260_oprd
- bv6_151690_pgae
- bv1_018740_qrnh

Secondary metabolism > phenolics > flavonoid biosynthesis > chalcones > chalcone synthase activity > substrate(CHS) adaptor of regulatory SCF ubiquitin ligase (KFB-CHS) (1):
- bv6_148540_kkkj

Identifier: 9.2.2.2.1
Parent bin: Secondary metabolism > phenolics > flavonoid biosynthesis > chalcones
Child terms with annotated genes: Secondary metabolism > phenolics > flavonoid biosynthesis > chalcones > chalcone synthase activity > chalcone synthase (CHS) (7); Secondary metabolism > phenolics > flavonoid biosynthesis > chalcones > chalcone synthase activity > substrate(CHS) adaptor of regulatory SCF ubiquitin ligase (KFB-CHS) (1)
